MapMan bin: Protein homeostasis > autophagy
Species: Brassica rapa
Database: MapMan bin assignment (PLAZA 5.0)
Identifier: 19.3
Parent bin: Protein homeostasis
Child terms with annotated genes: Protein homeostasis > autophagy > initiation complex (13); Protein homeostasis > autophagy > nucleation complexes (14); Protein homeostasis > autophagy > phagophore expansion (65)

Protein homeostasis > autophagy > initiation complex (13):
BraA08t32442Z BraA01t03652Z BraA09t40817Z BraA05t21928Z BraA09t36613Z BraA04t16280Z BraA03t11329Z BraA07t30225Z BraA03t15073Z BraA06t25771Z BraA01t00687Z BraA07t29424Z BraA08t33870Z

Protein homeostasis > autophagy > nucleation complexes (14):
BraA07t30209Z, BraA06t23692Z, BraA10t42539Z, BraA06t27651Z, BraA09t38909Z, BraA07t31838Z, BraA04t18031Z, BraA09t42128Z, BraA09t38581Z, BraA03t11091Z, BraA01t00815Z, BraA09t39552Z, BraA09t37375Z, BraA08t35600Z

Protein homeostasis > autophagy > phagophore expansion (65):
BraA01t01279Z BraA01t01537Z BraA01t02008Z BraA01t02845Z BraA02t04926Z BraA02t05373Z BraA02t06076Z BraA02t06885Z BraA02t07517Z BraA02t07602Z BraA02t07971Z BraA03t09583Z BraA03t10740Z BraA03t11011Z BraA03t11709Z BraA03t12374Z BraA03t12392Z BraA03t12644Z BraA03t13601Z BraA03t13837Z BraA03t14086Z BraA03t14385Z BraA03t14620Z BraA03t15049Z BraA04t15773Z
BraA04t15923Z BraA04t16478Z BraA04t17911Z BraA04t17928Z BraA04t18577Z BraA04t18830Z BraA04t18879Z BraA05t19410Z BraA05t19560Z BraA05t19578Z BraA05t20385Z BraA05t21884Z BraA05t22203Z BraA05t22354Z BraA05t22800Z BraA05t22880Z BraA06t23260Z BraA06t24241Z BraA06t24517Z BraA06t24522Z BraA06t24525Z BraA06t24527Z BraA07t30031Z BraA07t30256Z BraA08t33247Z
BraA08t33451Z BraA08t34089Z BraA08t35004Z BraA08t35114Z BraA09t37552Z BraA09t37687Z BraA09t38184Z BraA09t38307Z BraA09t40392Z BraA09t40658Z BraA09t40874Z BraA10t42466Z BraA10t43301Z BraA10t44270Z BraSC37t46158Z
